Cell division > cell cycle organisation > sister chromatid separation > cohesin regulator complex > component SMC3/TTN7
Arabidopsis thaliana, MapMan bin assignment (MapMan store resource 532)

Identifier: 13.2.5.1.2
Parent bin: Cell division > cell cycle organisation > sister chromatid separation > cohesin regulator complex

Genes assigned to this bin (1):
- TTN7 (Structural maintenance of chromosomes (SMC) family protein)
